Organism: Kineobactrum salinum M2, genome GCF_010669285.1 (Gammaproteobacteria); 1 of 2 orthologous groups of one pathway present.

- AsnB, Asparagine synthetase B (glutamine-hydrolyzing) (COG0367; EC 6.3.5.4): G3T16_RS04140 (WP_197911884.1, 592 aa), G3T16_RS04260 (WP_163493972.1, 634 aa)
  L-aspartate + L-glutamine + ATP + H2O = L-asparagine + L-glutamate + AMP + diphosphate + H(+)
Not found in this genome: AsnA (COG2502)

Pathway or system: Asparagine biosynthesis.
